Organism: Elaeis guineensis
Source: MapMan bin assignment (PLAZA 5.0)

Genes assigned to this bin (4):
p5.00_sc00003_p0252, p5.00_sc00007_p0042, p5.00_sc00015_p0008, p5.00_sc00033_p0086

MapMan bin: Vesicle trafficking > endocytic trafficking > Retromer-mediated protein recycling > regulatory factor (SNX2)
Identifier: 22.4.2.3
Parent bin: Vesicle trafficking > endocytic trafficking > Retromer-mediated protein recycling
